Organism: Poecile atricapillus. Proteins placed by automatic annotation (unreviewed entries).

Sub-pathway: glutaryl-CoA from L-lysine
Step 1 of 6: saccharopine dehydrogenase (NADP(+), L-lysine-forming) (EC 1.5.1.8); saccharopine dehydrogenase (NAD(+), L-glutamate-forming) (EC 1.5.1.9). Genes: Aass (POEATR_R09854, A0A7K7QGN5)
  L-saccharopine + NADP(+) + H2O = L-lysine + 2-oxoglutarate + NADPH + H(+) [RHEA:19373]
  L-saccharopine + NAD(+) + H2O = (S)-2-amino-6-oxohexanoate + L-glutamate + NADH + H(+) [RHEA:24520]

Not placed at a step:
Other members. Genes: Dlst (POEATR_R10781, A0A7K7Q8S1)

Pathway: L-lysine degradation via saccharopine pathway (amino-acid degradation) in Poecile atricapillus.
